MapMan bin: Protein homeostasis > ubiquitin-proteasome system > ubiquitin-fold protein conjugation > ubiquitin conjugation (ubiquitylation) > polyubiquitination > Ubc13-Uev1 conjugating E2 complex > component Ubc13
Species: Utricularia gibba
Database: MapMan bin assignment (PLAZA 5.0)
Identifier: 19.2.2.1.5.1.1
Parent bin: Protein homeostasis > ubiquitin-proteasome system > ubiquitin-fold protein conjugation > ubiquitin conjugation (ubiquitylation) > polyubiquitination > Ubc13-Uev1 conjugating E2 complex

Genes assigned to this bin (2):
- unitig_899.g15359
- unitig_746.g26626
